Organism: Rehaibacterium terrae. Proteins placed by automatic annotation (unreviewed entries).

Sub-pathway: L-alanine and anthranilate from L-kynurenine
Step 1 of 1: kynureninase (EC 3.7.1.3). Genes: kynU (HNQ58_002160, A0A7W8DFI5)
  L-kynurenine + H2O = anthranilate + L-alanine + H(+) [RHEA:16813]
  3-hydroxy-L-kynurenine + H2O = 3-hydroxyanthranilate + L-alanine + H(+) [RHEA:25143]

Pathway: L-kynurenine degradation (amino-acid degradation) in Rehaibacterium terrae.
